# Scel
Organism: Rattus norvegicus (translated from human by orthology)
Evidence: text mining, prediction, high-throughput screens or automatic expansion of pathway diagrams; not curated as such by hand
Identifier: A0A0G2K292

Text-mined or predicted regulation:
Transcription factors without a cited paper, each regulates transcription of Scel: A0A0G2JXN7, A6JIQ4, Batf, Bcl11a, Ebf1, Ep300, Mef2a, Mef2c, Nfkb1, Pax5, Rad21, Sp1, Spi1, Tbp, Tcf12, Yy1 [ENCODE-distal]; A0A8I5ZMQ8, A6IHU9, Fos, Foxa1, Gata2, Mitf, Tfap2c [PAZAR, DoRothEA confidence D]; A0A8I6AKC1, Nfic, Nr1h2 [ReMap, DoRothEA confidence D]; Gata3 [ARACNe-GTEx, PAZAR, DoRothEA confidence D]; Grhl2 [ARACNe-GTEx, ReMap, DoRothEA confidence C]